Vitamin B6 metabolism in Atopobium vaginae CMW7778A
Subsystem of AGORA2 Atopobium vaginae CMW7778A, a genome-scale metabolic model of Atopobium vaginae CMW7778A, version 2.01. It holds 5 reactions and 4 genes.

1. Erythrose 4-phosphate dehydrogenase (E4PD), EC 1.2.1.72
   D-Erythrose 4-phosphate + H2O + NAD+ <=> 4-Phospho-D-erythronate + 2 H+ + NADH  (cytosol)
   Genes: HMPREF3232_RS01380

2. Pyridoxine biosynthesis glutamine amidotransferase (PLPS), EC 2.4.2.-
   Glyceraldehyde 3-phosphate + L-glutamine + D-ribulose 5-phosphate(2-) => L-glutamate + 3 H2O + H+ + phosphate + Pyridoxal 5-phosphate  (cytosol)
   Genes: HMPREF3232_RS01505 or HMPREF3232_RS01510

3. Pyridoxamine Kinase (PYDAMK), EC 2.7.1.35
   ATP + Pyridoxamine => ADP + H+ + Pyridoxamine 5-phosphate  (cytosol)
   Genes: HMPREF3232_RS06190

4. Pyridoxal Kinase (PYDXK), EC 2.7.1.35
   ATP + Pyridoxal => ADP + H+ + Pyridoxal 5-phosphate  (cytosol)
   Genes: HMPREF3232_RS06190

5. Pyridoxine Kinase (PYDXNK), EC 2.7.1.35
   ATP + Pyridoxine => ADP + H+ + Pyridoxine 5-phosphate  (cytosol)
   Genes: HMPREF3232_RS06190